Mycobactin biosynthesis in Micromonospora violae

Class: Siderophore biosynthesis. Proteins placed by automatic annotation (unreviewed entries).

Other members. Genes: EV382_2003 (A0A4V2FP10), EV382_5696 (A0A4V2FPV2)
